Carbohydrate metabolism > starch metabolism > biosynthesis > starch synthase activities
Musa acuminata, MapMan bin assignment (PLAZA 5.0)

Identifier: 3.2.2.4
Parent bin: Carbohydrate metabolism > starch metabolism > biosynthesis
Child terms with annotated genes: Carbohydrate metabolism > starch metabolism > biosynthesis > starch synthase activities > starch synthase (SSI) (1); Carbohydrate metabolism > starch metabolism > biosynthesis > starch synthase activities > starch synthase (SSII) (3); Carbohydrate metabolism > starch metabolism > biosynthesis > starch synthase activities > starch synthase (SSIII) (2); Carbohydrate metabolism > starch metabolism > biosynthesis > starch synthase activities > starch synthase (SSIV) (2); Carbohydrate metabolism > starch metabolism > biosynthesis > starch synthase activities > granule-bound starch (amylose) synthase (3); Carbohydrate metabolism > starch metabolism > biosynthesis > starch synthase activities > amylose biosynthesis regulatory scaffold protein (1)

Carbohydrate metabolism > starch metabolism > biosynthesis > starch synthase activities > starch synthase (SSI) (1):
Ma03_g03110

Carbohydrate metabolism > starch metabolism > biosynthesis > starch synthase activities > starch synthase (SSII) (3):
Ma04_g10170, Ma01_g17750, Ma06_g25980

Carbohydrate metabolism > starch metabolism > biosynthesis > starch synthase activities > starch synthase (SSIII) (2):
Ma05_g00630, Ma11_g17040

Carbohydrate metabolism > starch metabolism > biosynthesis > starch synthase activities > starch synthase (SSIV) (2):
Ma03_g16630, Ma08_g28160

Carbohydrate metabolism > starch metabolism > biosynthesis > starch synthase activities > granule-bound starch (amylose) synthase (3):
Ma09_g21400, Ma01_g03500, Ma04_g25840

Carbohydrate metabolism > starch metabolism > biosynthesis > starch synthase activities > amylose biosynthesis regulatory scaffold protein (1):
Ma07_g10050
